Organism: Lolium perenne
Source: MapMan bin assignment (PLAZA 5.0)

Genes assigned to this bin (2):
- V3.Lp_chr2_0G4050
- V3.Lp_chr2_0G5636

MapMan bin: Chromatin organisation > nucleosome remodeling > other chromatin remodeling activities > SMARCAL1-like group > chromatin remodeling factor (SMARCAL1)
Identifier: 12.4.8.4.1
Parent bin: Chromatin organisation > nucleosome remodeling > other chromatin remodeling activities > SMARCAL1-like group
